Worm-GEM: Phenylpropanoid biosynthesis
Organism: Caenorhabditis elegans
5 reactions and 1 gene.

reaction | equation | compartment | EC | gene rule | PMID
MAR15021 | ATP + caffeate + CoA => AMP + PPi + caffeoyl-CoA | cytosol | - | acs-6 | -
MAR15022 | ATP + CoA + ferulate => AMP + PPi + feruloyl-CoA | cytosol | - | acs-6 | -
MAR15023 | ATP + CoA + sinapate => AMP + PPi + sinapoyl-CoA | cytosol | - | acs-6 | -
MAR15024 | ATP + CoA + trans-cinnamate => AMP + PPi + cinnamoyl-CoA | cytosol | - | acs-6 | -
MAR15025 | ATP + CoA + 4 H+ + 5-hydroxyferulate => AMP + PPi + 5-hydroxyferuloyl-CoA | cytosol | - | acs-6 | -